Organism: Erythrocercus mccallii. Proteins placed by automatic annotation (unreviewed entries).

Member: molybdopterin molybdotransferase (EC 2.10.1.1); molybdopterin adenylyltransferase (EC 2.7.7.75). Genes: Gphn (ERYMCC_R14711, A0A7K5PF80)
  adenylyl-molybdopterin + molybdate = Mo-molybdopterin + AMP + H(+) [RHEA:35047]
  molybdopterin + ATP + H(+) = adenylyl-molybdopterin + diphosphate [RHEA:31331]
Other members. Genes: Mocs1_0 (ERYMCC_R01922, A0A7K5P6V0), Mocs2_1 (ERYMCC_R15616, A0A7K5PEJ7)

Pathway: molybdopterin biosynthesis (cofactor biosynthesis) in Erythrocercus mccallii.
